KBase model GCF_001444365.1: D-Glutamine and D-glutamate metabolism
Organism: Colwellia sp. MT41
3 reactions and 3 genes.
The model file names no subsystems; reactions are grouped by the subsystem or pathway that their identifiers have in BiGG, VMH, KEGG or MetaCyc, so a group may be only a fragment of its pathway.

1. UDP-N-acetylmuramate:L-alanine ligase (ADP-forming) (rxn02286_c0), EC 6.3.2.8
   ATP + L-Alanine + UDP-MurNAc => ADP + Phosphate + H+ + UDP-N-acetylmuramoyl-L-alanine  (cytosol)
   Genes: CMT41_RS15570

2. UDP-N-acetylmuramoyl-L-alanine:D-glutamate ligase(ADP-forming) (rxn02008_c0), EC 6.3.2.9
   ATP + D-Glutamate + UDP-N-acetylmuramoyl-L-alanine => ADP + Phosphate + H+ + UDP-N-acetylmuramoyl-L-alanyl-D-glutamate  (cytosol)
   Genes: CMT41_RS15585

3. glutamate racemase (rxn00193_c0), EC 5.1.1.3
   L-Glutamate <=> D-Glutamate  (cytosol)
   Genes: CMT41_RS04995